Organism: Caenorhabditis elegans

Inferred computationally, by protein orthology, from the curated human pathway; names of forms and residue numbers follow that pathway's proteins.

Steps, following the curated links (steps without a link are placed after those that make their inputs):

(1) 2-acyl LPE is acylated to PE by LPEAT
Reaction: acyl-CoA [cytosol] + 2-acyl LPE [endoplasmic reticulum membrane] => CoA-SH [cytosol] + PE [endoplasmic reticulum membrane]
Enzyme or catalyst: LPEAT [endoplasmic reticulum membrane], 2-acylglycerol-3-phosphate O-acyltransferase activity (EC 2.3.1.52)
Where:
  2-acyl LPE = 2-acyl-sn-glycero-3-phosphoethanolamine
  CoA-SH = coenzyme A(4-)
  PE = phosphatidylethanolamine zwitterion
  LPEAT = any of Homologues of MBOAT1, mboa-3, mboa-6
  Homologues of MBOAT1 = any of mboa-3, mboa-4
Evidence (PubMed): 18458083, 18195019, 18781350, 19351971, 18772128, 18287005
Followed by: step 4, step 2

(2) PE is hydrolyzed to 1-acyl LPE by PLA2[3]
Reaction: PE [endoplasmic reticulum membrane] + H2O [cytosol] => 1-acyl LPE [endoplasmic reticulum membrane] + LCFA(-) [endoplasmic reticulum membrane]
Enzyme or catalyst: PLA2(6) [endoplasmic reticulum membrane], A2-type glycerophospholipase activity (EC 3.1.1.4)
Where:
  1-acyl LPE = 1-acyl-sn-glycero-3-phosphoethanolamine
  LCFA(-) = long-chain fatty acid anion
  PLA2(6) = any of ipla-6, PLA2G2A:Ca2+
  PLA2G2A:Ca2+ = complex of PLA2G2A (Y69A2AL.2), Ca2+
Evidence (PubMed): 15695510, 2925633, 12359733
Follows, from another pathway: CDP-ETA and DAG are converted to PE by CEPT1/EPT1
Followed by: step 3

(3) 1-acyl LPE is acylated to PE by LPEAT
Reaction: 1-acyl LPE [endoplasmic reticulum membrane] + acyl-CoA [cytosol] => CoA-SH [cytosol] + PE [endoplasmic reticulum membrane]
Enzyme or catalyst: LPEAT [endoplasmic reticulum membrane], 1-acylglycerol-3-phosphate O-acyltransferase activity (EC 2.3.1.51)
Evidence (PubMed): 18458083, 18195019, 18781350, 19351971, 18772128, 18287005
Followed by: step 4, step 2

(4) PE is hydrolyzed to 1-acyl LPE by PLA2[2]
Reaction: PE [endoplasmic reticulum membrane] + H2O [cytosol] => 1-acyl LPE [endoplasmic reticulum membrane] + LCFA(-) [endoplasmic reticulum membrane]
Enzyme or catalyst: PLA2G6 (C45B2.6) [cytosol], A2-type glycerophospholipase activity (EC 3.1.1.4)
Evidence (PubMed): 19501189, 10092647, 20705608, 18614531, 10336645, 16617059, 9417066, 15944408, 19019078
Follows, from another pathway: CDP-ETA and DAG are converted to PE by CEPT1/EPT1
Followed by: step 3

(5) PE is hydrolyzed to 1-acyl LPE by PLA2[16]
Reaction: H2O [extracellular region] + PE [plasma membrane] => 1-acyl LPE [plasma membrane] + LCFA(-) [plasma membrane]
Enzyme or catalyst: PLA2(16) [extracellular region], A2-type glycerophospholipase activity (EC 3.1.1.4)
Negative regulators: clec-161(21--1) [extracellular region]
Where:
  PLA2(16) = any of PLA2G1B:Ca2+, PLA2G2A:Ca2+, PLA2G2D:Ca2+, PLA2G2E:Ca2+, PLA2G2F:Ca2+, PLA2G5:Ca2+, PLA2G10:Ca2+, PLA2G12A:Ca2+
  PLA2G1B:Ca2+ = complex of Ca2+, PLA2G1B (Y69A2AL.2)
  PLA2G2D:Ca2+ = complex of Ca2+, PLA2G2D (Y69A2AL.2)
  PLA2G2E:Ca2+ = complex of Ca2+, PLA2G2E (Y69A2AL.2)
  PLA2G2F:Ca2+ = complex of Ca2+, PLA2G2F (Y69A2AL.2)
  PLA2G5:Ca2+ = complex of Ca2+, PLA2G5 (Y69A2AL.2)
  PLA2G10:Ca2+ = complex of Ca2+, PLA2G10 (Y69A2AL.2)
  PLA2G12A:Ca2+ = complex of Ca2+, PLA2G12A (C31H1.5)
Evidence (PubMed): 2925608, 8300559, 15863501, 12161451, 11830583, 7060561, 9188469, 11112443, 10681567, 11031251, 12522102, 10455175, 12359733

(6) ABHD4 hydrolyses NAPE
Reaction: NAPE [endoplasmic reticulum membrane] + H2O [cytosol] => acyl group [endoplasmic reticulum membrane] + GPAEA [endoplasmic reticulum membrane]
Enzyme or catalyst: lid-1 [endoplasmic reticulum membrane], hydrolase activity (EC 3)
Where:
  NAPE = N-acylphosphatidylethanolamine
  GPAEA = N-arachidonoylphosphatidylethanolamine
Evidence (PubMed): 16818490

Members (9): C31H1.5, C45B2.6, Y69A2AL.2, clec-161, ipla-6, lid-1, mboa-3, mboa-4, mboa-6

Pathway: Acyl chain remodelling of PE
Reactome R-CEL-1482839; GO: phosphatidylethanolamine acyl-chain remodeling (GO:0036152)

Parent pathway: Glycerophospholipid biosynthesis

Evidence (PubMed): 18458083, 18195019, 20705608, 12359733, 18287005